4 hydroxyphenylacetate catabolism in Caldanaerobius fijiensis DSM 17918
Subsystem of EMBL GEMs Caldanaerobius fijiensis DSM 17918, a genome-scale metabolic model of Caldanaerobius fijiensis DSM 17918. It holds 6 reactions and 1 gene.
The model file names no subsystems; reactions are grouped by the subsystem or pathway that their identifiers have in BiGG, VMH, KEGG or MetaCyc, so a group may be only a fragment of its pathway.

reaction | equation | compartment | EC | gene rule | PMID
DHPDO: 3 4 dihydroxyphenylacetate 2 3 dioxygenase | O2 + 3-4-Dihydroxyphenylacetate => H+ + 2-Hydroxy-5-carboxymethylmuconate-Semialdehyde | cytosol | 1.13.11.15 | WP_073341767.1 | -
CMCMSAD: 4 carboxy 2 hydroxymuconate 6 semialdehyde dehydrogenase | H2O + Nicotinamide adenine dinucleotide + 2-Hydroxy-5-carboxymethylmuconate-Semialdehyde => 2 H+ + Nicotinamide adenine dinucleotide - reduced + 5-Carboxymethyl-2-hydroxymuconate | cytosol | 1.2.1.60 | - | -
CMHMI: 5 carboxymethyl 2 hydroxymuconate delta isomerase | 5-Carboxymethyl-2-hydroxymuconate => 5-Carboxy-2-oxohept-3-enedioate | cytosol | 5.3.3.10 | - | -
OPTCCL: 5 carboxy 2 oxohept 3 enedioate decarboxylation | H+ + 5-Carboxy-2-oxohept-3-enedioate => CO2 + 2-Hydroxyhepta-2-4-dienedioate | cytosol | - | - | -
2HH24DDH: 2hh24dd hydratase | H2O + 2-Hydroxyhepta-2-4-dienedioate => 4-Hydroxy-2-ketopimelate | cytosol | - | - | -
4H2KPILY: 4h2kpi Lyase | 4-Hydroxy-2-ketopimelate => Pyruvate + Succinic semialdehyde | cytosol | 4.1.2.52 | - | -